Gut microbiome atlas model msp_0588: Reactions with no subsystem (part 1 of 2)
Organism: unclassified Ruminococcaceae (metagenomic species pangenome msp_0588)
329 reactions.

1. CoA:NAD+ oxidoreductase (rxn00067), EC 1.8.1.14
   NADH + H+ + CoA-disulfide => NAD + 2 CoA  (cytosol)

2. Triphosphate phosphohydrolase (rxn00106), EC 3.6.1.25, 3.6.1.1
   Phosphate + PPi => H2O + Triphosphate  (cytosol)

3. ATP:polyphosphate phosphotransferase (rxn00104), EC 2.7.4.1
   ADP + H+ + Triphosphate => ATP + PPi  (cytosol)

4. adenylate kinase (Inorganic triphosphate) (rxn10052), EC 2.7.4.3
   AMP + H+ + Triphosphate <=> ADP + PPi  (cytosol)

5. Adenosine 3',5'-bisphosphate 3'(2')-phosphohydrolase (rxn00137), EC 3.1.3.7
   H2O + Adenosine 3-5-bisphosphate => Phosphate + AMP + H+  (cytosol)

6. ATP:D-fructose 6-phosphotransferase (rxn00547), EC 2.7.1.1, 2.7.1.4
   ATP + D-Fructose => ADP + D-fructose-6-phosphate  (cytosol)

7. Pyrophosphate:D-fructose-6-phosphate 1-phosphotransferase (rxn00551), EC 2.7.1.90
   PPi + D-fructose-6-phosphate => Phosphate + H+ + D-fructose-1,6-bisphosphate  (cytosol)

8. CTP:D-fructose-6-phosphate 1-phosphotransferase (rxn00554), EC 2.7.1.11
   CTP + D-fructose-6-phosphate => CDP + D-fructose-1,6-bisphosphate  (cytosol)

9. CTP:pyruvate O2-phosphotransferase (rxn00411), EC 2.7.1.40
   Phosphoenolpyruvate + CDP => Pyruvate + CTP  (cytosol)

10. Cystathionine L-homocysteine-lyase (deaminating) (rxn00950), EC 4.4.1.8
   H2O + Cystathionine <=> NH3 + Pyruvate + Homocysteine  (cytosol)

11. 2-Acetolactate pyruvate-lyase (carboxylating) (rxn02185), EC 2.2.1.6
   TPP + ALCTT <=> Pyruvate + 2-Hydroxyethyl-ThPP  (cytosol)

12. rxn05938, EC 1.2.7.1
   CoA + Pyruvate + Oxidizedferredoxin => CO2 + Acetyl-CoA + H+ + Reducedferredoxin  (cytosol)

13. Acetyl-CoA:maltose O-acetyltransferase (rxn01133), EC 2.3.1.79
   Acetyl-CoA + Maltose => CoA + Acetyl-maltose  (cytosol)

14. Acetyl-CoA:kanamycin-B N6'-acetyltransferase (rxn01379), EC 2.3.1.82
   Acetyl-CoA + Bekanamycin => CoA + H+ + N6'-Acetylkanamycin-B  (cytosol)

15. Acetyl-CoA:chloramphenicol O3-acetyltransferase (rxn02199), EC 2.3.1.28
   Acetyl-CoA + Chloramphenicol => CoA + Chloramphenicol 3-acetate  (cytosol)

16. Acyl-CoA:beta-D-galactoside 6-acetyltransferase (rxn06190), EC 2.3.1.18
   Acetyl-CoA + beta-D-Galactoside => CoA + 6-Acetyl-beta-D-galactoside  (cytosol)

17. Acetyl-CoA:2-deoxystreptamine-antibiotic N3'-acetyltransferase (rxn06660), EC 2.3.1.81
   Acetyl-CoA + 2-Deoxystreptamine antibiotic => CoA + N3'-Acetyl-2-deoxystreptamine antibiotic  (cytosol)

18. Acetyl-CoA:carbon-dioxide ligase (ADP-forming) (rxn06673), EC 6.4.1.2
   Acetyl-CoA + Carboxybiotin-carboxyl-carrier protein => Malonyl-CoA + Holo-[carboxylase]  (cytosol)

19. Biomass_Bacteria
   54.613 H2O + 59.98 ATP + 0.001787 NAD + 4.5e-05 NADH + 0.000335 NADPH + 0.000112 NADP + 0.000168 CoA + 0.01128 NH3 + 0.000223 FAD + 0.000223 Pyridoxal phosphate + 0.000223 S-Adenosyl-L-methionine + 0.000279 Acetyl-CoA + 0.2557 L-Glutamate + 0.000223 Heme + 0.003008 Mn2+ + 0.5953 Glycine + 0.003008 Zn2+ + 0.4991 L-Alanine + 0.2091 GTP + 0.3334 L-Lysine + 0.2342 L-Aspartate + 0.000223 GSH + 0.00376 Sulfate + 0.2874 L-Arginine + 0.1298 CTP + 0.2557 L-Glutamine + 0.2097 L-Serine + 0.000223 TPP + 0.003008 Cu2+ + 0.1493 L-Methionine + 0.1401 UTP + 0.004512 Ca2+ + 0.05523 L-Tryptophan + 0.18 L-Phenylalanine + 0.134 L-Tyrosine + 3.1e-05 Malonyl-CoA + 9.8e-05 Succinyl-CoA + 0.08899 L-Cysteine + 0.000223 Tetrahydrofolate + 0.004512 Cl- + 0.4378 L-Leucine + 0.02481 dATP + 0.03327 Putrescine + 0.0921 L-Histidine + 0.000223 5-10-Methylenetetrahydrofolate + 0.2148 L-Proline + 0.2342 L-Asparagine + 0.003008 Co2+ + 0.4119 L-Valine + 0.2465 L-Threonine + 0.000223 10-Formyltetrahydrofolate + 0.000223 Chorismate + 0.000223 Riboflavin + 0.02561 dGTP + 0.007519 Mg + 0.006744 Spermidine + 0.2823 L-Isoleucine + 0.000223 5-Methyltetrahydrofolate + 0.02561 dCTP + 0.02481 TTP + 0.000223 Siroheme + 5.5e-05 Bactoprenyl diphosphate + 0.006767 Fe2+ + 0.006767 fe3 + 0.001345 two linked disacharide tripeptide murein units (uncrosslinked, middle of chain) + 0.000605 two disacharide linked murein units, tripeptide crosslinked tetrapeptide (A2pm->D-ala) (middle of chain) + 0.005381 two linked disacharide tetrapeptide murein units (uncrosslinked, middle of chain) + 0.005448 two disacharide linked murein units, tetrapeptide corsslinked tetrapeptide (A2pm->D-ala) (middle of chain) + 0.000673 three disacharide linked murein units (tetrapeptide crosslinked tetrapeptide (A2pm->D-ala) & tetrapeptide corsslinked tetrapeptide (A2pm->D-ala)) (middle of chain) => 59.81 ADP + 58.8062 Phosphate + 0.7498 PPi + 59.81 H+ + Biomass  (cytosol)

20. biotin-carboxyl-carrier-protein:carbon-dioxide ligase (ADP-forming) (rxn06672), EC 6.3.4.14
   ATP + H2CO3 + Holo-[carboxylase] <=> ADP + Phosphate + H+ + Carboxybiotin-carboxyl-carrier protein  (cytosol)

21. D-glucose O-acetyltransferase (rxn08607), EC 2.3.1.79
   Acetyl-CoA + D-Glucose => CoA + 6-Acetyl-D-glucose  (cytosol)

22. Spermidine acetyltransferase (N8) (rxn09265), EC 2.3.1.57
   Acetyl-CoA + Spermidine => CoA + H+ + N8-Acetylspermidine  (cytosol)

23. Spermidine acetyltransferase (spermine) (rxn09949), EC 2.3.1.57
   2 Acetyl-CoA + Spermine => 2 CoA + 2 H+ + N1,N12-Diacetylspermine  (cytosol)

24. acetyl-CoA:phosphinothricin N-acetyltransferase (rxn14279), EC 2.3.1.183
   Acetyl-CoA + Phosphinothricin <=> CoA + N-Acetylphinothricin  (cytosol)

25. Ferredoxin:NADP+ oxidoreductase (rxn05937), EC 1.18.1.2
   NADP + H+ + Reducedferredoxin <=> NADPH + Oxidizedferredoxin  (cytosol)

26. Reduced ferredoxin:H+ oxidoreductase (rxn05759), EC 1.12.7.2
   2 Oxidizedferredoxin + H2 => 2 H+ + 2 Reducedferredoxin  (cytosol)

27. 2-oxoglutarate synthase (rev) (rxn05939), EC 1.2.7.3
   CO2 + H+ + Succinyl-CoA + Reducedferredoxin <=> CoA + 2-Oxoglutarate + Oxidizedferredoxin  (cytosol)

28. Oxalosuccinate:NADP+ oxidoreductase (decarboxylating) (rxn05794), EC 1.1.1.42
   NADPH + CO2 + 2-Oxoglutarate => NADP + 2 H+ + Oxalosuccinate  (cytosol)

29. rxn11732, EC 1.1.1.95
   NADH + 2-Oxoglutarate + H+ => NAD + 2-Hydroxyglutarate  (cytosol)

30. 2-oxobutanoate:ferredoxin 2-oxidoreductase (CoA-propionylating) (rxn05940), EC 1.2.7.1, 1.2.7.2
   CoA + 2-Oxobutyrate + Oxidizedferredoxin <=> CO2 + H+ + Propionyl-CoA + Reducedferredoxin  (cytosol)

31. 3-(indol-3-yl)pyruvate:ferredoxin oxidoreductase (rxn07193), EC 1.2.7.8
   CO2 + H+ + S-2-(Indol-3-yl)acetyl-CoA + Reducedferredoxin => CoA + Indolepyruvate + Oxidizedferredoxin  (cytosol)

32. PDH2 (rxn10951), EC 1.2.7.1
   CoA + Pyruvate + FMN + H+ => CO2 + Acetyl-CoA + FMNH2  (cytosol)

33. TMDSf (rxn11007), EC 2.1.1.45
   5-10-Methylenetetrahydrofolate + dUMP + FMNH2 <=> FMN + Tetrahydrofolate + dTMP  (cytosol)

34. rxn90004, EC 2.7.1.40
   Pyruvate + dCTP <=> Phosphoenolpyruvate + dCDP  (cytosol)

35. UTP:pyruvate O2-phosphotransferase (rxn00460), EC 2.7.1.40
   UDP + Phosphoenolpyruvate => Pyruvate + UTP  (cytosol)

36. rxn90005, EC 2.7.1.40
   Pyruvate + TTP <=> Phosphoenolpyruvate + dTDP  (cytosol)

37. ITP:pyruvate O2-phosphotransferase (rxn00517), EC 2.7.1.40
   Phosphoenolpyruvate + IDP => Pyruvate + ITP  (cytosol)

38. ITP:D-fructose-6-phosphate 1-phosphotransferase (rxn00557), EC 2.7.1.11
   ITP + D-fructose-6-phosphate => IDP + D-fructose-1,6-bisphosphate  (cytosol)

39. adentylate kinase (ITP) (rxn08067), EC 2.7.4.3
   AMP + ITP <=> ADP + IDP  (cytosol)

40. ITP:Sedoheptulose 7-phosphate 1-phosphotransferase (rxn01348), EC 2.7.1.11
   ITP + Sedoheptulose7-phosphate => IDP + Sedoheptulose 1,7-bisphosphate  (cytosol)

41. UTP:D-fructose-6-phosphate 1-phosphotransferase (rxn00556), EC 2.7.1.11
   UTP + D-fructose-6-phosphate => UDP + D-fructose-1,6-bisphosphate  (cytosol)

42. UTP:Sedoheptulose 7-phosphate 1-phosphotransferase (rxn01347), EC 2.7.1.11
   UTP + Sedoheptulose7-phosphate => UDP + Sedoheptulose 1,7-bisphosphate  (cytosol)

43. UDP-N-acetylglucosamine diphosphorylase (rxn09486), EC 2.7.7.23
   UTP + N-Acetyl-D-glucosamine1-phosphate <=> PPi + UDP-N-acetyl-D-galactosamine  (cytosol)

44. (S)-2-Aceto-2-hydroxybutanoate pyruvate-lyase (carboxylating) (rxn03194), EC 2.2.1.6
   2-Oxobutyrate + 2-Hydroxyethyl-ThPP => TPP + 2-Aceto-2-hydroxybutanoate  (cytosol)

45. D-xylulose-5-phosphate:thiamin diphosphate (rxn04676), EC 2.2.1.1, 2.2.1.3
   TPP + D-Xylulose5-phosphate <=> Glyceraldehyde3-phosphate + 2-(1,2-Dihydroxyethyl)-TPP  (cytosol)

46. D-Sedoheptulose-7-phosphate:thiamin diphosphate (rxn04678), EC 2.2.1.1
   TPP + Sedoheptulose7-phosphate <=> ribose-5-phosphate + 2-(1,2-Dihydroxyethyl)-TPP  (cytosol)

47. CTP:Sedoheptulose 7-phosphate 1-phosphotransferase (rxn01346), EC 2.7.1.11
   CTP + Sedoheptulose7-phosphate => CDP + Sedoheptulose 1,7-bisphosphate  (cytosol)

48. CDP-diacylglycerol synthetase (n-C12:0) (rxn08306), EC 2.7.7.41
   CTP + 1,2-didodecanoyl-sn-glycerol 3-phosphate <=> PPi + CDP-1,2-didodecanoylglycerol  (cytosol)

49. Phosphatidylglycerol synthase (n-C12:0) (rxn09108), EC 2.7.8.5
   Glycerol-3-phosphate + CDP-1,2-didodecanoylglycerol <=> CMP + Phosphatidylglycerophosphate didodecanoyl  (cytosol)

50. CDP-diacylglycerol synthetase (n-C14:0) (rxn08307), EC 2.7.7.41
   CTP + 1,2-ditetradecanoyl-sn-glycerol 3-phosphate <=> PPi + CDP-1,2-ditetradecanoylglycerol  (cytosol)

51. Phosphatidylglycerol synthase (n-C14:0) (rxn09109), EC 2.7.8.5
   Glycerol-3-phosphate + CDP-1,2-ditetradecanoylglycerol <=> CMP + Phosphatidylglycerophosphate ditetradecanoyl  (cytosol)

52. CDP-diacylglycerol synthetase (n-C14:1) (rxn08308), EC 2.7.7.41
   CTP + 1,2-ditetradec-7-enoyl-sn-glycerol 3-phosphate <=> PPi + CDP-1,2-ditetradec-7-enoylglycerol  (cytosol)

53. Phosphatidylglycerol synthase (n-C14:1) (rxn09110), EC 2.7.8.5
   Glycerol-3-phosphate + CDP-1,2-ditetradec-7-enoylglycerol <=> CMP + Phosphatidylglycerophosphate ditetradec-7-enoyl  (cytosol)

54. CDP-diacylglycerol synthetase (n-C16:0) (rxn08309), EC 2.7.7.41
   CTP + 1,2-dihexadecanoyl-sn-glycerol 3-phosphate <=> PPi + CDP-1,2-dihexadecanoylglycerol  (cytosol)

55. Phosphatidylglycerol synthase (n-C16:0) (rxn09111), EC 2.7.8.5
   Glycerol-3-phosphate + CDP-1,2-dihexadecanoylglycerol => CMP + Phosphatidylglycerophosphate dihexadecanoyl  (cytosol)

56. CDP-diacylglycerol synthetase (n-C16:1) (rxn08310), EC 2.7.7.41
   CTP + 1,2-dihexadec-9-enoyl-sn-glycerol 3-phosphate <=> PPi + CDP-1,2-dihexadec-9-enoylglycerol  (cytosol)

57. Phosphatidylglycerol synthase (n-C16:1) (rxn09112), EC 2.7.8.5
   Glycerol-3-phosphate + CDP-1,2-dihexadec-9-enoylglycerol <=> CMP + Phosphatidylglycerophosphate dihexadec-9-enoyl  (cytosol)

58. CDP-diacylglycerol synthetase (n-C18:0) (rxn08311), EC 2.7.7.41
   CTP + 1,2-dioctadecanoyl-sn-glycerol 3-phosphate <=> PPi + CDP-1,2-dioctadecanoylglycerol  (cytosol)

59. Phosphatidylglycerol synthase (n-C18:0) (rxn09113), EC 2.7.8.5
   Glycerol-3-phosphate + CDP-1,2-dioctadecanoylglycerol <=> CMP + Phosphatidylglycerophosphate dioctadecanoyl  (cytosol)

60. CDP-diacylglycerol synthetase (n-C18:1) (rxn08312), EC 2.7.7.41
   CTP + 1,2-dioctadec-11-enoyl-sn-glycerol 3-phosphate <=> PPi + CDP-1,2-dioctadec-11-enoylglycerol  (cytosol)

61. Phosphatidylglycerol synthase (n-C18:1) (rxn09114), EC 2.7.8.5
   Glycerol-3-phosphate + CDP-1,2-dioctadec-11-enoylglycerol <=> CMP + Phosphatidylglycerophosphate dioctadec-11-enoyl  (cytosol)

62. ribonucleoside-triphosphate reductase (CTP) (flavodoxin) (rxn09237)
   CTP + flavodoxin (reduced) <=> H2O + dCTP + flavodoxin (oxidized)  (cytosol)

63. flavodoxin reductase (NADPH) (rxn08519), EC 1.18.1.2
   NADPH + H+ + flavodoxin (oxidized) <=> NADP + flavodoxin (reduced)  (cytosol)

64. ribonucleoside-triphosphate reductase (ATP) (flavodoxin) (rxn09235)
   ATP + flavodoxin (reduced) <=> H2O + dATP + flavodoxin (oxidized)  (cytosol)

65. rxn90003, EC 2.7.2.3
   H+ + dATP + 3-Phosphoglycerate <=> dADP + 1,3-Bisphospho-D-glycerate  (cytosol)

66. rxn90002, EC 2.7.2.3
   H+ + 3-Phosphoglycerate + dGTP <=> 1,3-Bisphospho-D-glycerate + dGDP  (cytosol)

67. mevalonate kinase (ctp) (rxn09616), EC 2.7.1.36
   CTP + Mevalonic acid => CDP + 5-phosphomevalonate  (cytosol)

68. phosphopantothenate-cysteine ligase (rxn10003), EC 6.3.2.5
   CTP + L-Cysteine + 4-phosphopantothenate => Phosphate + H+ + CDP + (R)-4'-Phosphopantothenoyl-L-cysteine  (cytosol)

69. isoheptadecanoyl-phosphatidate cytidylyltransferase (rxn10220), EC 2.7.7.41
   CTP + 1,2-diisoheptadecanoyl-sn-glycerol 3-phosphate <=> PPi + CDP-1,2-diisoheptadecanoylglycerol  (cytosol)

70. isoheptadecanoyl-CDPdiacylglycerol:sn-glycerol-3-phosphate 3-phosphatidyltransferase (rxn10259), EC 2.7.8.5
   Glycerol-3-phosphate + CDP-1,2-diisoheptadecanoylglycerol => CMP + Diisoheptadecanoylphosphatidylglycerophosphate  (cytosol)

71. anteisoheptadecanoyl-phosphatidate cytidylyltransferase (rxn10221), EC 2.7.7.41
   CTP + 1,2-dianteisoheptadecanoyl-sn-glycerol 3-phosphate <=> PPi + CDP-1,2-dianteisoheptadecanoylglycerol  (cytosol)

72. anteisoheptadecanoyl-CDPdiacylglycerol:sn-glycerol-3-phosphate 3-phosphatidyltransferase (rxn10260), EC 2.7.8.5
   Glycerol-3-phosphate + CDP-1,2-dianteisoheptadecanoylglycerol => CMP + Dianteisoheptadecanoylphosphatidylglycerophosphate  (cytosol)

73. isotetradecanoyl-phosphatidate cytidylyltransferase (rxn10222), EC 2.7.7.41
   CTP + 1,2-diisotetradecanoyl-sn-glycerol 3-phosphate <=> PPi + CDP-1,2-diisotetradecanoylglycerol  (cytosol)

74. isotetradecanoyl-CDPdiacylglycerol:sn-glycerol-3-phosphate 3-phosphatidyltransferase (rxn10261), EC 2.7.8.5
   Glycerol-3-phosphate + CDP-1,2-diisotetradecanoylglycerol => CMP + Diisotetradecanoylphosphatidylglycerophosphate  (cytosol)

75. isopentadecanoyl-phosphatidate cytidylyltransferase (rxn10223), EC 2.7.7.41
   CTP + 1,2-diisopentadecanoyl-sn-glycerol 3-phosphate <=> PPi + CDP-1,2-diisopentadecanoylglycerol  (cytosol)

76. isopentadecanoyl-CDPdiacylglycerol:sn-glycerol-3-phosphate 3-phosphatidyltransferase (rxn10262), EC 2.7.8.5
   Glycerol-3-phosphate + CDP-1,2-diisopentadecanoylglycerol => CMP + Diisopentadecanoylphosphatidylglycerophosphate  (cytosol)

77. anteisopentadecanoyl-phosphatidate cytidylyltransferase (rxn10224), EC 2.7.7.41
   CTP + 1,2-dianteisopentadecanoyl-sn-glycerol 3-phosphate <=> PPi + CDP-1,2-dianteisopentadecanoylglycerol  (cytosol)

78. anteisopentadecanoyl-CDPdiacylglycerol:sn-glycerol-3-phosphate 3-phosphatidyltransferase (rxn10263), EC 2.7.8.5
   Glycerol-3-phosphate + CDP-1,2-dianteisopentadecanoylglycerol => CMP + Dianteisopentadecanoylphosphatidylglycerophosphate  (cytosol)

79. isohexadecanoyl-phosphatidate cytidylyltransferase (rxn10225), EC 2.7.7.41
   CTP + 1,2-diisohexadecanoyl-sn-glycerol 3-phosphate <=> PPi + CDP-1,2-diisohexadecanoylglycerol  (cytosol)

80. isohexadecanoyl-CDPdiacylglycerol:sn-glycerol-3-phosphate 3-phosphatidyltransferase (rxn10264), EC 2.7.8.5
   Glycerol-3-phosphate + CDP-1,2-diisohexadecanoylglycerol => CMP + Diisohexadecanoylphosphatidylglycerophosphate  (cytosol)

81. D-Glucose-6-phosphate ketol-isomerase (rxn00558), EC 5.3.1.9
   D-glucose-6-phosphate <=> D-fructose-6-phosphate  (cytosol)

82. D-Mannose-6-phosphate ketol-isomerase (rxn00559), EC 5.3.1.8
   D-mannose-6-phosphate <=> D-fructose-6-phosphate  (cytosol)

83. Glycerophosphodiester glycerophosphohydrolase (rxn00622), EC 3.1.4.46
   H2O + Glycerophosphodiester => Alcohol + Glycerol-3-phosphate  (cytosol)

84. thiol-containing-reductant:hydroperoxide oxidoreductase (rxn12013), EC 1.11.1.15
   H2O + Alcohol + R-S-S-R => 2 RSH + ROOH  (cytosol)

85. thiol-containing-reductant:hydroperoxide oxidoreductase (rxn07199), EC 1.11.1.15
   2 RSH + ROOH <=> H2O + ROH + R-S-S-R  (cytosol)

86. G3POA_BS (rxn05269), EC 2.3.1.15
   Glycerol-3-phosphate + 0.1 Palmitoyl-CoA + 0.03 strcoa + 0.03 Myristoyl-CoA + 0.07 fa11coa + 0.17 fa12coa + 0.01 fa1coa + 0.2 fa3coa + 0.34 fa4coa + 0.05 fa6coa <=> CoA + 0.01 1ag3p_BS  (cytosol)

87. glycerol-3-phosphate O-acyltransferase (rxn10410), EC 2.3.1.15
   Glycerol-3-phosphate + 0.1 Palmitoyl-CoA + 0.03 strcoa + 0.03 Myristoyl-CoA + 0.07 Iso-C17:0 CoA + 0.17 Anteiso-C17:0 CoA + 0.01 Iso-C14:0 CoA + 0.2 Iso-C15:0 CoA + 0.34 Anteiso-C15:0 CoA + 0.05 Iso-C16:0 CoA <=> CoA + 0.01 1ag3p_BS  (cytosol)

88. glycerol-3-phosphate acyltransferase (C12:0) (rxn08546), EC 2.3.1.15
   Glycerol-3-phosphate + Dodecanoyl-ACP => ACP + 1-dodecanoyl-sn-glycerol 3-phosphate  (cytosol)

89. tetradecanoyl-ACP:[acyl-carrier-protein] transferase (rxn05457), EC 2.3.1.1
   CoA + Myristoyl-ACP <=> Myristoyl-CoA + ACP  (cytosol)

90. myristoyl-glycerol-3-phosphate O-acyltransferase (rxn10203), EC 2.3.1.15
   Glycerol-3-phosphate + Myristoyl-CoA => CoA + 1-tetradecanoyl-sn-glycerol 3-phosphate  (cytosol)

91. 1-tetradecanoyl-sn-glycerol 3-phosphate O-acyltransferase (n-C14:0) (rxn08084), EC 2.3.1.51
   Myristoyl-ACP + 1-tetradecanoyl-sn-glycerol 3-phosphate => ACP + 1,2-ditetradecanoyl-sn-glycerol 3-phosphate  (cytosol)

92. 1-tetradec-7-enoyl-sn-glycerol 3-phosphate O-acyltransferase (n-C14:1) (rxn08085), EC 2.3.1.51
   Tetradecenoyl-ACP + 1-tetradec-7-enoyl-sn-glycerol 3-phosphate <=> ACP + 1,2-ditetradec-7-enoyl-sn-glycerol 3-phosphate  (cytosol)

93. 1-octadec-7-enoyl-sn-glycerol 3-phosphate O-acyltransferase (n-C18:1) (rxn08089), EC 2.3.1.51
   Octadecenoyl-ACP + 1-octadec-11-enoyl-sn-glycerol 3-phosphate <=> ACP + 1,2-dioctadec-11-enoyl-sn-glycerol 3-phosphate  (cytosol)

94. glycerol-3-phosphate acyltransferase (C14:1) (rxn08548), EC 2.3.1.15
   Glycerol-3-phosphate + Tetradecenoyl-ACP <=> ACP + 1-tetradec-7-enoyl-sn-glycerol 3-phosphate  (cytosol)

95. glycerol-3-phosphate acyltransferase (C18:1) (rxn08552), EC 2.3.1.15
   Glycerol-3-phosphate + Octadecenoyl-ACP <=> ACP + 1-octadec-11-enoyl-sn-glycerol 3-phosphate  (cytosol)

96. Lysophospholipase L1 (2-acylglycerophosphotidate, n-C18:1) (periplasm) (rxn08802), EC 3.1.1.5
   H2O + 1-octadec-11-enoyl-sn-glycerol 3-phosphate => H+ + Glycerol-3-phosphate + octadecenoate  (cytosol)

97. glycerol-3-phosphate acyltransferase (C14:0) (rxn08547), EC 2.3.1.15
   Glycerol-3-phosphate + Myristoyl-ACP => ACP + 1-tetradecanoyl-sn-glycerol 3-phosphate  (cytosol)

98. Lysophospholipase L1 (2-acylglycerophosphotidate, n-C14:0) (periplasm) (rxn08797), EC 3.1.1.5
   H2O + 1-tetradecanoyl-sn-glycerol 3-phosphate => H+ + Glycerol-3-phosphate + Myristic acid  (cytosol)

99. glycerol-3-phosphate acyltransferase (C16:0) (rxn08549), EC 2.3.1.15
   Glycerol-3-phosphate + Palmitoyl-ACP => ACP + 1-hexadecanoyl-sn-glycerol 3-phosphate  (cytosol)

100. 1-hexadecanoyl-sn-glycerol 3-phosphate O-acyltransferase (n-C16:0) (rxn08086), EC 2.3.1.51
   Palmitoyl-ACP + 1-hexadecanoyl-sn-glycerol 3-phosphate => ACP + 1,2-dihexadecanoyl-sn-glycerol 3-phosphate  (cytosol)

101. Lysophospholipase L1 (2-acylglycerophosphotidate, n-C16:0) (periplasm) (rxn08799), EC 3.1.1.5
   H2O + 1-hexadecanoyl-sn-glycerol 3-phosphate => H+ + Glycerol-3-phosphate + Palmitate  (cytosol)

102. glycerol-3-phosphate acyltransferase (C16:1) (rxn08550), EC 2.3.1.15
   Glycerol-3-phosphate + Hexadecenoyl-ACP => ACP + 1-hexadec-9-enoyl-sn-glycerol 3-phosphate  (cytosol)

103. 1-hexadec-7-enoyl-sn-glycerol 3-phosphate O-acyltransferase (n-C16:1) (rxn08087), EC 2.3.1.51
   Hexadecenoyl-ACP + 1-hexadec-9-enoyl-sn-glycerol 3-phosphate => ACP + 1,2-dihexadec-9-enoyl-sn-glycerol 3-phosphate  (cytosol)

104. Lysophospholipase L1 (2-acylglycerophosphotidate, n-C16:1) (periplasm) (rxn08800), EC 3.1.1.5
   H2O + 1-hexadec-9-enoyl-sn-glycerol 3-phosphate => H+ + Glycerol-3-phosphate + hexadecenoate  (cytosol)

105. glycerol-3-phosphate acyltransferase (C18:0) (rxn08551), EC 2.3.1.15
   Glycerol-3-phosphate + Octadecanoyl-ACP => ACP + 1-octadecanoyl-sn-glycerol 3-phosphate  (cytosol)

106. 1-octadecanoyl-sn-glycerol 3-phosphate O-acyltransferase (n-C18:0) (rxn08088), EC 2.3.1.51
   Octadecanoyl-ACP + 1-octadecanoyl-sn-glycerol 3-phosphate => ACP + 1,2-dioctadecanoyl-sn-glycerol 3-phosphate  (cytosol)

107. Lysophospholipase L1 (2-acylglycerophosphotidate, n-C18:0) (periplasm) (rxn08801), EC 3.1.1.5
   H2O + 1-octadecanoyl-sn-glycerol 3-phosphate => H+ + Glycerol-3-phosphate + ocdca  (cytosol)

108. palmitoyl-glycerol-3-phosphate O-acyltransferase (rxn10202), EC 2.3.1.15
   Glycerol-3-phosphate + Palmitoyl-CoA => CoA + 1-hexadecanoyl-sn-glycerol 3-phosphate  (cytosol)

109. palmitoyl-1-acylglycerol-3-phosphate O-acyltransferase (rxn10211), EC 2.3.1.51
   Palmitoyl-CoA + 1-hexadecanoyl-sn-glycerol 3-phosphate => CoA + 1,2-dihexadecanoyl-sn-glycerol 3-phosphate  (cytosol)

110. isoheptadecanoyl-glycerol-3-phosphate O-acyltransferase (rxn10205), EC 2.3.1.15
   Glycerol-3-phosphate + fa11coa => CoA + 1-isoheptadecanoyl-sn-glycerol 3-phosphate  (cytosol)

111. isoheptadecanoyl-1-acylglycerol-3-phosphate O-acyltransferase (rxn10214), EC 2.3.1.51
   fa11coa + 1-isoheptadecanoyl-sn-glycerol 3-phosphate => CoA + 1,2-diisoheptadecanoyl-sn-glycerol 3-phosphate  (cytosol)

112. anteisoheptadecanoyl-glycerol-3-phosphate O-acyltransferase (rxn10206), EC 2.3.1.15
   Glycerol-3-phosphate + fa12coa => CoA + 1-anteisoheptadecanoyl-sn-glycerol 3-phosphate  (cytosol)

113. anteisoheptadecanoyl-1-acylglycerol-3-phosphate O-acyltransferase (rxn10215), EC 2.3.1.51
   fa12coa + 1-anteisoheptadecanoyl-sn-glycerol 3-phosphate => CoA + 1,2-dianteisoheptadecanoyl-sn-glycerol 3-phosphate  (cytosol)

114. isotetradecanoyl-glycerol-3-phosphate O-acyltransferase (rxn10207), EC 2.3.1.15
   Glycerol-3-phosphate + fa1coa => CoA + 1-isotetradecanoyl-sn-glycerol 3-phosphate  (cytosol)

115. isotetradecanoyl-1-acylglycerol-3-phosphate O-acyltransferase (rxn10216), EC 2.3.1.51
   fa1coa + 1-isotetradecanoyl-sn-glycerol 3-phosphate => CoA + 1,2-diisotetradecanoyl-sn-glycerol 3-phosphate  (cytosol)

116. isopentadecanoyl-glycerol-3-phosphate O-acyltransferase (rxn10208), EC 2.3.1.15
   Glycerol-3-phosphate + fa3coa => CoA + 1-isopentadecanoyl-sn-glycerol 3-phosphate  (cytosol)

117. isopentadecanoyl-1-acylglycerol-3-phosphate O-acyltransferase (rxn10217), EC 2.3.1.51
   fa3coa + 1-isopentadecanoyl-sn-glycerol 3-phosphate => CoA + 1,2-diisopentadecanoyl-sn-glycerol 3-phosphate  (cytosol)

118. anteisopentadecanoyl-glycerol-3-phosphate O-acyltransferase (rxn10209), EC 2.3.1.15
   Glycerol-3-phosphate + fa4coa => CoA + 1-anteisopentadecanoyl-sn-glycerol 3-phosphate  (cytosol)

119. anteisopentadecanoyl-1-acylglycerol-3-phosphate O-acyltransferase (rxn10218), EC 2.3.1.51
   fa4coa + 1-anteisopentadecanoyl-sn-glycerol 3-phosphate => CoA + 1,2-dianteisopentadecanoyl-sn-glycerol 3-phosphate  (cytosol)

120. isohexadecanoyl-glycerol-3-phosphate O-acyltransferase (rxn10210), EC 2.3.1.15
   Glycerol-3-phosphate + fa6coa => CoA + 1-isohexadecanoyl-sn-glycerol 3-phosphate  (cytosol)

121. isohexadecanoyl-1-acylglycerol-3-phosphate O-acyltransferase (rxn10219), EC 2.3.1.51
   fa6coa + 1-isohexadecanoyl-sn-glycerol 3-phosphate => CoA + 1,2-diisohexadecanoyl-sn-glycerol 3-phosphate  (cytosol)

122. stearoyl-1-acylglycerol-3-phosphate O-acyltransferase (rxn10213), EC 2.3.1.51
   strcoa + 1-octadecanoyl-sn-glycerol 3-phosphate => CoA + 1,2-dioctadecanoyl-sn-glycerol 3-phosphate  (cytosol)

123. myristoyl-1-acylglycerol-3-phosphate O-acyltransferase (rxn10212), EC 2.3.1.51
   Myristoyl-CoA + 1-tetradecanoyl-sn-glycerol 3-phosphate => CoA + 1,2-ditetradecanoyl-sn-glycerol 3-phosphate  (cytosol)

124. Lysophospholipase L1 (2-acylglycerophosphotidate, n-C14:1) (periplasm) (rxn08798), EC 3.1.1.5
   H2O + 1-tetradec-7-enoyl-sn-glycerol 3-phosphate => H+ + Glycerol-3-phosphate + tetradecenoate  (cytosol)

125. 1-tetradecanoyl-sn-glycerol 3-phosphate O-acyltransferase (n-C12:0) (rxn08083), EC 2.3.1.51
   Dodecanoyl-ACP + 1-dodecanoyl-sn-glycerol 3-phosphate => ACP + 1,2-didodecanoyl-sn-glycerol 3-phosphate  (cytosol)

126. Lysophospholipase L1 (2-acylglycerophosphotidate, n-C12:0) (periplasm) (rxn08796), EC 3.1.1.5
   H2O + 1-dodecanoyl-sn-glycerol 3-phosphate => H+ + Glycerol-3-phosphate + ddca  (cytosol)

127. Glycerone phosphate phosphohydrolase (alkaline optimum) (rxn00743), EC 3.1.3.1
   H2O + Glycerone-phosphate => Phosphate + H+ + Glycerone  (cytosol)

128. sn-Glycero-3-phospho-1-inositol glycerophosphohydrolase (rxn00889), EC 3.1.4.44, 3.1.4.46
   H2O + sn-glycero-3-Phospho-1-inositol => Glycerol-3-phosphate + L-Inositol  (cytosol)

129. 5-Methyltetrahyfrofolate:(acceptor) oxidoreductase (rxn00909), EC 1.5.1.20, 1.7.99.5
   5-10-Methylenetetrahydrofolate + FADH2 <=> FAD + 5-Methyltetrahydrofolate  (cytosol)

130. S-(5-deoxy-D-ribos-5-yl)-L-homocysteine homocysteine-lyase (rxn00955), EC 4.4.1.21
   H2O + S-Ribosylhomocysteine => D-Ribose + Homocysteine  (cytosol)

131. N-D-ribosylpurine ribohydrolase (rxn01683), EC 3.2.2.1
   H2O + Nebularine <=> D-Ribose + Purine  (cytosol)

132. Purine nucleoside:orthophosphate ribosyltransferase (rxn01684), EC 2.4.2.1
   Phosphate + H+ + Nebularine <=> Purine + Ribose 1-phosphate  (cytosol)

133. citrate hydro-lyase (rxn00973), EC 4.2.1.3
   Citrate <=> Isocitrate  (cytosol)

134. Cellobiose 2-epimerase (rxn01052), EC 5.1.3.11
   CELB <=> D-Glucosyl-D-mannose  (cytosol)

135. 10-Formyltetrahydrofolate:L-glutamate ligase (ADP-forming) (rxn01210), EC 6.3.2.12, 6.3.2.17
   ATP + L-Glutamate + 10-Formyltetrahydrofolate => ADP + Phosphate + H+ + 10-Formyl-THF-L-glutamate  (cytosol)

136. 10-Formyltetrahydrofolyl L-glutamate:L-glutamate gamma-ligase (rxn06882), EC 6.3.2.17
   ATP + L-Glutamate + 10-Formyl-THF-L-glutamate => ADP + Phosphate + H+ + 10-Formyl-THF-polyglutamate  (cytosol)

137. Lactose 6-phosphate galactohydrolase (rxn01228), EC 3.2.1.23
   H2O + Lactose-6-phosphate => Phosphate + H+ + LACT  (cytosol)

138. Lactose galactohydrolase (rxn00816), EC 3.2.1.108, 3.2.1.23
   H2O + LACT => D-Glucose + Galactose  (cytosol)

139. Amylomaltase (maltohexaose) (rxn08129), EC 2.4.1.25
   Maltose + Maltohexaose <=> D-Glucose + Maltoheptaose  (cytosol)

140. Glucokinase (rxn09502), EC 2.7.1.2
   ATP + D-Glucose => ADP + beta-D-Glucose 6-phosphate  (cytosol)

141. beta-glucosidase (methyl-alpha-D-glucoside) (rxn09978), EC 3.2.1.21
   H2O + alpha-Methyl-D-glucoside <=> D-Glucose + Methanol  (cytosol)

142. beta-glucosidase (rxn09979), EC 3.2.1.21
   H2O + beta-Methylglucoside <=> D-Glucose + Methanol  (cytosol)

143. aldose-1-epimerase (rxn08582), EC 5.1.3.3
   beta D-Galactose <=> Galactose  (cytosol)

144. Isomaltose 6-alpha-D-glucanohydrolase (rxn01259), EC 3.2.1.10
   H2O + Brachiose => 2 D-Glucose  (cytosol)

145. ATP:streptomycin 3''-adenylyltransferase (rxn01594), EC 2.7.7.47
   ATP + Streptomycin => PPi + 3''-Adenylylstreptomycin  (cytosol)

146. Shikimate:NADP+ 5-oxidoreductase (rxn01741), EC 1.1.1.25
   NADPH + H+ + 5-Dehydroshikimate => NADP + Shikimate  (cytosol)

147. Galactosylglycerol galactohydrolase (rxn02581), EC 3.2.1.23
   H2O + Galactosylglycerol => Glycerol + Galactose  (cytosol)

148. Digalactosylceramide galactohydrolase (rxn02822), EC 3.2.1.22
   H2O + Digalactosylceramide => Galactose + Cerebroside  (cytosol)

149. N-Acetylmuramoyl-Ala amidohydrolase (rxn02875), EC 3.5.1.28
   H2O + N-Acetylmuramoyl-Ala <=> L-Alanine + N-Acetyl-D-muramoate  (cytosol)

150. N-Acetylmuramoyl-Ala amidohydrolase (rxn14346), EC 3.5.1.28
   H2O + N-Acetylmuramoyl-Ala <=> L-Alanine + N-Acetylmuramate  (cytosol)

151. 1-(1-Alkenyl)-sn-glycero-3-phosphocholine acylhydrolase (rxn03102), EC 3.1.1.5
   H2O + 1-Alkenylglycerophosphocholine => H+ + Glycerophosphocholine + Alkenate  (cytosol)

152. ATP:L-methione S-adenosyltransferase (rxn03264), EC 2.5.1.6
   H2O + ATP + Selenomethionine <=> Phosphate + PPi + Se-Adenosylselenomethionine  (cytosol)

153. rxn03282, EC 1.1.1.1
   NAD + 5beta-Cholestane-3alpha,7alpha,26-triol <=> NADH + H+ + 3alpha,7alpha-Dihydroxy-5beta-cholestan-26-al  (cytosol)

154. Bilirubin beta-diglucuronide glucuronosohydrolase (rxn03387), EC 3.2.1.31
   2 H2O + 4 H+ + Bilirubin-bisglucuronoside => 2 Glucuronate + D-Urobilinogen  (cytosol)

155. Bilirubin beta-diglucuronide glucuronosohydrolase (rxn11641), EC 1.-.-.-, 3.2.1.31
   2 H2O + 6 H+ + Bilirubin-bisglucuronoside + Donor <=> 2 Glucuronate + D-Urobilinogen + Oxidized donor  (cytosol)

156. Undecaprenyl-diphospho-N-acetylmuramoyl-(N-acetylglucosamine)- (rxn03409), EC 6.3.1.2
   ATP + NH3 + Undecaprenyl-diphospho-N-acetylmuramoyl--N-acetylglucosamine-L-ala-D-glu-meso-2-6-diaminopimeloyl-D-ala-D-ala => ADP + Phosphate + H+ + Undecaprenyl-diphospho-N-acetylmuramoyl-(N-acetylglucosamine)-L-alanyl-D-glutaminyl-meso-2,6-diaminopimeloyl-D-alanyl-D-alanine  (cytosol)

157. Gal-beta1->3GalNAc-beta1->4Gal-beta1->4Glc-beta1->1'Cer (rxn03462), EC 3.2.1.23
   H2O + GA1 => Galactose + GA2  (cytosol)

158. rxn03548, EC 1.1.1.1
   trans-3-Chloro-2-propene-1-ol => 2 H+ + 3-Chloroallyl aldehyde  (cytosol)

159. rxn03549, EC 1.1.1.1
   cis-3-Chloro-2-propene-1-ol => 2 H+ + 3-Chloroallyl aldehyde  (cytosol)

160. beta-D-Galactopyranosyl-(13)-N-acetyl-D-hexosamine:phosphate (rxn03634), EC 2.4.1.211
   Phosphate + H+ + Lacto-N-biose <=> N-Acetyl-D-glucosamine + D-Galactose 1-phosphate  (cytosol)

161. D-galactose 1-phosphatase (rxn08571), EC 3.1.3.10
   H2O + D-Galactose 1-phosphate => Phosphate + H+ + Galactose  (cytosol)

162. trans-hexaprenyltranstransferase (rxn03891), EC 2.5.1.30
   Isopentenyldiphosphate + all-trans-Hexaprenyl diphosphate => PPi + all-trans-Heptaprenyl diphosphate  (cytosol)

163. rxn12008, EC 2.5.1.-
   Isopentenyldiphosphate + all-trans-Heptaprenyl diphosphate => PPi + Farnesylfarnesylgeraniol  (cytosol)

164. (E)-octaprenyl-diphosphate:isopentenyl-diphosphate (rxn05028), EC 2.5.1.11
   Isopentenyldiphosphate + Farnesylfarnesylgeraniol => PPi + Solanesyl diphosphate  (cytosol)

165. (E)-nonaprenyl-diphosphate:isopentenyl-diphosphatenonaprenyltranstransferase (rxn14012), EC 2.5.1.-
   Isopentenyldiphosphate + Solanesyl diphosphate => PPi + all trans Decaprenyl diphosphate  (cytosol)

166. di-trans,poly-cis-decaprenyl-diphosphate:isopentenyl-diphosphate (rxn05030), EC 2.5.1.31
   Isopentenyldiphosphate + all trans Decaprenyl diphosphate => PPi + Bactoprenyl diphosphate  (cytosol)

167. murein polymerizing transglycosylase 2 (three linked units) (rxn08958)
   Undecaprenyl-diphospho-N-acetylmuramoyl--N-acetylglucosamine-L-ala-D-glu-meso-2-6-diaminopimeloyl-D-ala-D-ala + two linked disacharide pentapeptide murein units (uncrosslinked, middle of chain) <=> Bactoprenyl diphosphate + three linked disacharide pentapeptide murein units (uncrosslinked, middle of chain)  (cytosol)

168. murein crosslinking transpeptidase 1A:(A2pm->D-ala) (periplasm) (rxn08889)
   three linked disacharide pentapeptide murein units (uncrosslinked, middle of chain) <=> 2 D-Alanine + three disacharide linked murein units (pentapeptide crosslinked tetrapeptide (A2pm->D-ala) tetrapeptide corsslinked tetrapeptide (A2pm->D-ala)) (middle of chain)  (cytosol)